Organism: Gallus gallus

Receptors in cell-cell communication lists:
CD36: listed by ConnectomeDB2025; inferred from the human pair; PMID 19389207
LOC426820: listed by ConnectomeDB2025; inferred from the human pair; PMID 29296945

Ligand: ADAMTS13